A pathway in Mus musculus.

Interactions:
- Kcnj10 stimulates Gabbr2 (Reactome R-HSA-1013011; GABA B receptor G-protein beta-gamma and Kir3 channel complex)
- GNAO1 inhibits Scn2a:Scn1a complex (Dopaminergic Synapse; KEGG Pathway map04728)
- GNAO1 stimulates Gabbr2 (GABAergic Synapse; KEGG Pathway map04727)
- Scn2a:Scn1a complex binds Scn8a (PMID 22905747)
- Scn2a inhibits KCNQ2 (PMID 16464983)
- Impdh2 binds Eif2b2 (In Caenorhabditis elegans)
- Stxbp1 -> Htt (PMID 17500595)
- Htt cleaves Grin2b (Huntington Disease; KEGG Pathway map05016)
- Grin2b binds Grin2a (Alcoholism; KEGG Pathway map05034)
- Grin2b -- Shank3
- Shank3 -- Syngap1 (PMID 27507650)
- Hap1 binds Gabrd (GABAergic synapse; KEGG Pathway map04727)
- Hap1 binds Htt (PMID 19262167)
- Hap1 binds Gabra3 (GABAergic synapse; KEGG Pathway map04727)
- Gabrd binds Gabra3 (Nicotine addiction; KEGG Pathway map05033)
- Cdkl5 binds Mecp2 (PMID 15917271)
- Mecp2 inhibits Foxg1 (PMID 24662006)
- Mecp2 binds Shank3 (PMID 24164323)
- Mecp2 leads to Ncor1:Tbl1x:Gps2:Tbl1xr1:Ncor2 complex (PMID 27288453)
- Foxg1 stimulates Kdm5b (PMID 19623215)
- Foxg1 -> Hdac1 (PMID 11238932)
- Hdac1 binds Mecp2 (PMID 9620804)
- Hdac1 binds Chd4 (PMID 9885572)
- Ncor1:Tbl1x:Gps2:Tbl1xr1:Ncor2 complex binds Hdac5 (PMID 24920159)
- Hdac5 stimulates Tbl1xr1 (PMID 23752268)
- Hdac5 stimulates Chd4 (Viral carcinogenesis; KEGG Pathway map05203)
- Trrap stimulates Hdac1 (PMID 10611234)
- Rhobtb2 binds Braf (PMID 15752761)
- Satb2 binds Hdac1 (PMID 18333962)
- Crk -> Braf (map04722 is ID corresponding to name of PW.; KEGG Pathway Neurotrophin signaling pathway)
- Taf1b stimulates Hdac1 (PMID 15136563)
- Taf1b stimulates Chd4 (Reactome R-HSA-427359; SIRT1 negatively regulates rRNA expression)
- Actl6b stimulates Hdac1 (PMID 21931736)
- Tcf4 stimulates Braf
- Smarca2 -- Smarca4 + Actl6b (PMID 22939629)
- Hivep2 binds Tcf4 (PMID 26153216)
- Tcf4 inhibits Ncor1:Tbl1x:Gps2:Tbl1xr1:Ncor2 complex (PMID 28295012)
- Tcf4 inhibits Mef2c (PMID 24058414)
- Mef2c stimulates Hdac5 (PMID 23752268)
- Smarca1 -- Smarca4 (PMID 22939629)
- Smarca1 binds Cecr2
- Smarca1 -- Hdac8
- Hdac8 binds Chd4 (Histone Deactylase complex found via Gene Ontology)
- Hdac8 binds Hdac5 (Alcoholism; KEGG Pathway map05034)
- Syne2 -> Smc1a (Reactome R-HSA-1221632; Meiotic synapsis pathway)
- Smc1a stimulates Hdac8 (PMID 23752268)

Also drawn, without a connecting line: Srrm3:Xab2 complex; Eif2b2

Genes and proteins (49): Eif2b2, Mecp2, Taf1b, Gabra3, Ncor1, Smarca2, Mef2c, Hap1, Foxg1, Scn2a, Satb2, Tbl1x, Gnao1, Scn1a, Srrm3, Hdac5, Gabbr2, Scn8a, Kdm5b, Chd4, Smc1a, Grin2b, Tcf4, Hdac8, Cdkl5, Syngap1, Gabrd, Shank3, Syne2, Hdac1, Cecr2, Braf, Gps2, Htt, Smarca1, Actl6b, Impdh2, Stxbp1, Tbl1xr1, Hivep2, Smarca4, Ncor2, Kcnj10, Grin2a, Xab2, Trrap, Kcnq2, Rhobtb2, Crk

Pathway name: Rett syndrome
Mus musculus pathway, WikiPathways WP4312
This pathway was inferred from Homo sapiens pathway WP4312.gpml (WP4312_r134292) with a 96.0% conversion rate.
Classified as: disease pathway; Rett syndrome; neuron

Protein - protein interaction between genes that are associated with Rett syndrome like phenotype according to the paper Ehrhart et al. 2018 "current developments in the genetics of Rett and Rett-like syndrome" Curr. Psy.

Diagram labels: NCoR complex
References:
- Banting GS et al. (2005) CECR2, a protein involved in neurulation, forms a novel chromatin remodeling complex with SNF2L. Hum Mol Genet. PMID 15640247
- Nan X et al. (1998) Transcriptional repression by the methyl-CpG-binding protein MeCP2 involves a histone deacetylase complex. Nature. PMID 9620804
- Kuroda Y et al. (2002) Brain-specific expression of the nuclear actin-related protein ArpNalpha and its involvement in mammalian SWI/SNF chromatin remodeling complex. Biochem Biophys Res Commun. PMID 12437990
- Li J et al. (2016) Long-term potentiation modulates synaptic phosphorylation networks and reshapes the structure of the postsynaptic interactome. Sci Signal. PMID 27507650
- A Côté-Biron et al. (2018) A249 Role of LRP6 in KRAS and BRAF mutated colorectal cancer https://doi.org/10.1093/jcag/gwy009.249. DOI 10.1093/jcag/gwy009.249
- Havugimana PC et al. (2012) A census of human soluble protein complexes. Cell. PMID 22939629
- Kaltenbach LS et al. (2007) Huntingtin interacting proteins are genetic modifiers of neurodegeneration. PLoS Genet. PMID 17500595
- Potts RC et al. (2011) CHD5, a brain-specific paralog of Mi2 chromatin remodeling enzymes, regulates expression of neuronal genes. PLoS One. PMID 21931736
- Xue Y et al. (1998) NURD, a novel complex with both ATP-dependent chromatin-remodeling and histone deacetylase activities. Mol Cell. PMID 9885572
- Yao J et al. (2001) The winged-helix protein brain factor 1 interacts with groucho and hes proteins to repress transcription. Mol Cell Biol. PMID 11238932
- Kyle SM et al. (2016) MeCP2 co-ordinates liver lipid metabolism with the NCoR1/HDAC3 corepressor complex. Hum Mol Genet. PMID 27288453
- Kearney JA et al. (2006) Severe epilepsy resulting from genetic interaction between Scn2a and Kcnq2. Hum Mol Genet. PMID 16464983
- Oliva M et al. (2012) Sodium channels and the neurobiology of epilepsy. Epilepsia. PMID 22905747
- Grainger RJ et al. (2009) Physical and genetic interactions of yeast Cwc21p, an ortholog of human SRm300/SRRM2, suggest a role at the catalytic center of the spliceosome. RNA. PMID 19854871
- Chen J et al. (2014) Dysregulation of the IGF-I/PI3K/AKT/mTOR signaling pathway in autism spectrum disorders. Int J Dev Neurosci. PMID 24662006
- McMahon SB et al. (2000) The essential cofactor TRRAP recruits the histone acetyltransferase hGCN5 to c-Myc. Mol Cell Biol. PMID 10611234
- Liu H et al. (2017) Correlations between TBL1XR1 and recurrence of colorectal cancer. Sci Rep. PMID 28295012
- Jacob FD et al. (2009) Atypical Rett syndrome with selective FOXG1 deletion detected by comparative genomic hybridization: case report and review of literature. Eur J Hum Genet. PMID 19623215
- Wu LL et al. (2009) Huntingtin associated protein 1 and its functions. Cell Adh Migr. PMID 19262167
- Mari F et al. (2005) CDKL5 belongs to the same molecular pathway of MeCP2 and it is responsible for the early-onset seizure variant of Rett syndrome. Hum Mol Genet. PMID 15917271
- Joshi P et al. (2013) The functional interactome landscape of the human histone deacetylase family. Mol Syst Biol. PMID 23752268
- Waga C et al. (2014) Identification of two novel Shank3 transcripts in the developing mouse neocortex. J Neurochem. PMID 24164323
- Srivastava S et al. (2016) Loss-of-function variants in HIVEP2 are a cause of intellectual disability. Eur J Hum Genet. PMID 26153216
- Kutney SN et al. (2004) A signaling role of histone-binding proteins and INHAT subunits pp32 and Set/TAF-Ibeta in integrating chromatin hypoacetylation and transcriptional repression. J Biol Chem. PMID 15136563
- Forrest MP et al. (2013) Knockdown of human TCF4 affects multiple signaling pathways involved in cell survival, epithelial to mesenchymal transition and neuronal differentiation. PLoS One. PMID 24058414
- Guise AJ et al. (2014) Probing phosphorylation-dependent protein interactions within functional domains of histone deacetylase 5 (HDAC5). Proteomics. PMID 24920159
- Gyorgy AB et al. (2008) SATB2 interacts with chromatin-remodeling molecules in differentiating cortical neurons. Eur J Neurosci. PMID 18333962
- Myagmar BE et al. (2005) PARG1, a protein-tyrosine phosphatase-associated RhoGAP, as a putative Rap2 effector. Biochem Biophys Res Commun. PMID 15752761